Organism: Helicobacter canis NCTC 12740. Proteins placed by automatic annotation (unreviewed entries).

Member: D-glycero-beta-D-manno-heptose-7-phosphate kinase (EC 2.7.1.167); D-glycero-beta-D-manno-heptose 1-phosphate adenylyltransferase (EC 2.7.7.70). Genes: hldE (HMPREF2087_01326, V8CIP5)
  D-glycero-beta-D-manno-heptose 7-phosphate + ATP = D-glycero-beta-D-manno-heptose 1,7-bisphosphate + ADP + H(+) [RHEA:27473]
  D-glycero-beta-D-manno-heptose 1-phosphate + ATP + H(+) = ADP-D-glycero-beta-D-manno-heptose + diphosphate [RHEA:27465]
Member: lipid IVA 3-deoxy-D-manno-octulosonic acid transferase (EC 2.4.99.12). Genes: HMPREF2087_00179 (V8CJQ8)
  lipid IVA (E. coli) + CMP-3-deoxy-beta-D-manno-octulosonate = alpha-Kdo-(2->6)-lipid IVA (E. coli) + CMP + H(+) [RHEA:28066]

Pathway: LPS core biosynthesis (bacterial outer membrane biogenesis) in Helicobacter canis NCTC 12740.
